One subsystem of EMBL GEMs Lactobacillus collinoides DSM 20515 JCM 1123, a genome-scale metabolic model of Lactobacillus collinoides DSM 20515 JCM 1123: 95 reactions and 73 genes.
The model file names no subsystems; reactions are grouped by the subsystem or pathway that their identifiers have in BiGG, VMH, KEGG or MetaCyc, so a group may be only a fragment of its pathway.

reaction | equation | compartment | EC | gene rule | PMID
Acyl-carrier protein synthase | Apoprotein + Coenzyme A => Acyl carrier protein + H+ + Adenosine 3',5'-bisphosphate | cytosol | 2.7.8.7 | WP_054760671.1 | -
4-amino-4-deoxychorismate synthase | Chorismate + L-Glutamine => 4-amino-4-deoxychorismate + L-Glutamate | cytosol | 2.6.1.85 | WP_056995998.1 and WP_056995999.1 | -
4-aminobenzoate synthase | 4-amino-4-deoxychorismate => 4-Aminobenzoate + H+ + Pyruvate | cytosol | 4.1.3.38 | WP_056996995.1 | -
Dihydropteroate synthase | 4-Aminobenzoate + 6-hydroxymethyl-dihydropterin pyrophosphate => Dihydropteroate + Diphosphate | cytosol | 2.5.1.15 | WP_056995967.1 | -
Dihydrofolate synthase | ATP + Dihydropteroate + L-Glutamate => ADP + 7,8-Dihydrofolate + H+ + Phosphate | cytosol | 6.3.2.17 | WP_054759274.1 or WP_056996296.1 | -
Dihydrofolate reductase | 7,8-Dihydrofolate + H+ + Nicotinamide adenine dinucleotide phosphate - reduced <=> Nicotinamide adenine dinucleotide phosphate + 5,6,7,8-Tetrahydrofolate | cytosol | 1.5.1.3 | WP_056996162.1 | -
1-deoxy-D-xylulose 5-phosphate synthase | Glyceraldehyde 3-phosphate + H+ + Pyruvate => CO2 + 1-deoxy-D-xylulose 5-phosphate | cytosol | 2.2.1.7 | - | -
1-deoxy-D-xylulose reductoisomerase | 1-deoxy-D-xylulose 5-phosphate + H+ + Nicotinamide adenine dinucleotide phosphate - reduced => 2-C-methyl-D-erythritol 4-phosphate + Nicotinamide adenine dinucleotide phosphate | cytosol | 1.1.1.267 | - | -
2-C-methyl-D-erythritol 4-phosphate cytidylyltransferase | 2-C-methyl-D-erythritol 4-phosphate + CTP + H+ => 4-(cytidine 5'-diphospho)-2-C-methyl-D-erythritol + Diphosphate | cytosol | 2.7.7.60 | - | -
4-(cytidine 5'-diphospho)-2-C-methyl-D-erythritol kinase | 4-(cytidine 5'-diphospho)-2-C-methyl-D-erythritol + ATP => 2-phospho-4-(cytidine 5'-diphospho)-2-C-methyl-D-erythritol + ADP + H+ | cytosol | 2.7.1.148 | WP_056997361.1 | -
2-C-methyl-D-erythritol 2,4-cyclodiphosphate synthase | 2-phospho-4-(cytidine 5'-diphospho)-2-C-methyl-D-erythritol => 2-C-methyl-D-erythritol 2,4-cyclodiphosphate + CMP | cytosol | 4.6.1.12 | - | -
2C-methyl-D-erythritol 2,4 cyclodiphosphate dehydratase | 2-C-methyl-D-erythritol 2,4-cyclodiphosphate + Nicotinamide adenine dinucleotide - reduced => 1-hydroxy-2-methyl-2-(E)-butenyl 4-diphosphate + H2O + Nicotinamide adenine dinucleotide | cytosol | - | WP_056996523.1 | -
1-hydroxy-2-methyl-2-(E)-butenyl 4-diphosphate reductase (dmpp) | H+ + 1-hydroxy-2-methyl-2-(E)-butenyl 4-diphosphate + Nicotinamide adenine dinucleotide - reduced => Dimethylallyl diphosphate + H2O + Nicotinamide adenine dinucleotide | cytosol | 1.17.1.2 | WP_056996155.1 | -
Dimethylallyltranstransferase | Dimethylallyl diphosphate + Isopentenyl diphosphate => Geranyl diphosphate + Diphosphate | cytosol | 2.5.1.1 | WP_056996249.1 | -
Geranyltranstransferase | Geranyl diphosphate + Isopentenyl diphosphate => Farnesyl diphosphate + Diphosphate | cytosol | 2.5.1.10 | WP_056996249.1 | -
Octaprenyl pyrophosphate synthase | Farnesyl diphosphate + 5 Isopentenyl diphosphate => All-trans-Octaprenyl diphosphate + 5 Diphosphate | cytosol | 2.5.1.90 | - | -
1,4-dihydroxy-2-naphthoate octaprenyltransferase | 1,4-Dihydroxy-2-naphthoate + All-trans-Octaprenyl diphosphate => 2-Demethylmenaquinone 8 + CO2 + H+ + Diphosphate | cytosol | - | WP_056997125.1 | -
S-adenosylmethione:2-demethylmenaquinone methyltransferase | 2-Demethylmenaquinone 8 + S-Adenosyl-L-methionine => S-Adenosyl-L-homocysteine + H+ + Menaquinone 8 | cytosol | - | - | -
L-aspartate oxidase | L-Aspartate + Menaquinone 8 => H+ + Iminoaspartate + Menaquinol 8 | cytosol | - | WP_056997293.1 | -
Quinolinate synthase | Dihydroxyacetone phosphate + Iminoaspartate => 2 H2O + Phosphate + Quinolinate | cytosol | 2.5.1.72 | - | -
Nicotinate-nucleotide diphosphorylase (carboxylating) | 2 H+ + 5-Phospho-alpha-D-ribose 1-diphosphate + Quinolinate => CO2 + Nicotinate D-ribonucleotide + Diphosphate | cytosol | 2.4.2.19 | WP_056996025.1 | -
Isopentenyl-diphosphate D-isomerase | Isopentenyl diphosphate <=> Dimethylallyl diphosphate | cytosol | 5.3.3.2 | WP_054758477.1 | -
1-hydroxy-2-methyl-2-(E)-butenyl 4-diphosphate reductase (ipdp) | H+ + 1-hydroxy-2-methyl-2-(E)-butenyl 4-diphosphate + Nicotinamide adenine dinucleotide - reduced => H2O + Isopentenyl diphosphate + Nicotinamide adenine dinucleotide | cytosol | 1.17.1.2 | WP_056996155.1 | -
Pyridoxine 5'-phosphate synthase | 1-deoxy-D-xylulose 5-phosphate + Nicotinamide adenine dinucleotide + O-Phospho-4-hydroxy-L-threonine => CO2 + H+ + 2 H2O + Nicotinamide adenine dinucleotide - reduced + Pyridoxine 5'-phosphate + Phosphate | cytosol | - | - | -
Pyridoxine 5'-phosphate oxidase | O2 + Pyridoxine 5'-phosphate => Hydrogen peroxide + Pyridoxal 5'-phosphate | cytosol | 1.4.3.5 | WP_054760830.1 | -
D-alanine transaminase | D-Alanine + Pyridoxal 5'-phosphate => Pyridoxamine 5'-phosphate + Pyruvate | cytosol | - | WP_056996277.1 | -
Pyridoxamine 5'-phosphate oxidase | H2O + O2 + Pyridoxamine 5'-phosphate => Hydrogen peroxide + Ammonium + Pyridoxal 5'-phosphate | cytosol | 1.4.3.5 | WP_054760830.1 | -
Alanine transaminase | L-Alanine + Pyridoxal 5'-phosphate => Pyridoxamine 5'-phosphate + Pyruvate | cytosol | - | WP_056996277.1 | -
Pyridoxine 5-phosphate phosphatase | H2O + Pyridoxine 5'-phosphate => Phosphate + Pyridoxine | cytosol | 3.1.3.74 | WP_054758475.1 or WP_056996970.1 | -
Pyridoxine kinase | ATP + Pyridoxine => ADP + H+ + Pyridoxine 5'-phosphate | cytosol | 2.7.1.35 | - | -
Thiazole phosphate synthesis | ATP + Dehydroglycine + 1-deoxy-D-xylulose 5-phosphate + H+ + IscS with bound sulfur + Nicotinamide adenine dinucleotide phosphate - reduced => 4-Methyl-5-(2-phosphoethyl)-thiazole + AMP + CO2 + 2 H2O + IscS sulfur acceptor protein + Nicotinamide adenine dinucleotide phosphate + Diphosphate | cytosol | - | - | -
Thiamine-phosphate diphosphorylase | 2-Methyl-4-amino-5-hydroxymethylpyrimidine diphosphate + 4-Methyl-5-(2-phosphoethyl)-thiazole + H+ => Diphosphate + Thiamin monophosphate | cytosol | 2.5.1.3 | WP_054759118.1 or WP_054761751.1 or WP_056996315.1 | -
Thiamine-phosphate kinase | ATP + Thiamin monophosphate => ADP + Thiamine diphosphate | cytosol | 2.7.4.16 | - | -
Acidphosphatase | 2 H2O + Thiamine diphosphate => H+ + 2 Phosphate + Thiamin | cytosol | 3.1.3.2 | - | -
ISC Cysteine desulfuration | L-Cysteine + IscS sulfur acceptor protein => L-Alanine + IscS with bound sulfur | cytosol | - | WP_054760157.1 | -
Glutamyl-tRNA synthetase | ATP + L-Glutamate + TRNA (Glu) => AMP + L-Glutamyl-tRNA(Glu) + Diphosphate | cytosol | 6.1.1.24 | WP_054760059.1 | -
Glutamyl-tRNA reductase | L-Glutamyl-tRNA(Glu) + H+ + Nicotinamide adenine dinucleotide phosphate - reduced => L-Glutamate 1-semialdehyde + Nicotinamide adenine dinucleotide phosphate + TRNA (Glu) | cytosol | 1.2.1.70 | WP_056996774.1 | -
Glutamate-1-semialdehyde aminotransferase | L-Glutamate 1-semialdehyde <=> 5-Amino-4-oxopentanoate | cytosol | 5.4.3.8 | WP_056996772.1 | -
Porphobilinogen synthase | 2 5-Amino-4-oxopentanoate => H+ + 2 H2O + Porphobilinogen | cytosol | 4.2.1.24 | WP_054762203.1 | -
Hydroxymethylbilane synthase | H2O + 4 Porphobilinogen => Hydroxymethylbilane + 4 Ammonium | cytosol | 4.3.1.8 | WP_056996773.1 | -
Uroporphyrinogen-III synthase | Hydroxymethylbilane => H2O + Uroporphyrinogen III | cytosol | 4.2.1.75 | - | -
Uroporphyrinogen methyltransferase | 2 S-Adenosyl-L-methionine + Uroporphyrinogen III => 2 S-Adenosyl-L-homocysteine + Dihydrosirohydrochlorin + H+ | cytosol | 2.1.1.107 | WP_056996826.1 | -
Sirohydrochlorin dehydrogenase (NAD) | Dihydrosirohydrochlorin + Nicotinamide adenine dinucleotide => H+ + Nicotinamide adenine dinucleotide - reduced + Sirohydrochlorin | cytosol | 1.3.1.76 | WP_056996775.1 | -
Sirohydrochlorin ferrochelatase | Fe2+ + Sirohydrochlorin => 3 H+ + Siroheme | cytosol | 4.99.1.4 | WP_056996775.1 | -
O-Phospho-4-hydroxy-L-threonine:2-oxoglutarate aminotransferase | L-Glutamate + 2-Oxo-3-hydroxy-4-phosphobutanoate <=> 2-Oxoglutarate + O-Phospho-4-hydroxy-L-threonine | cytosol | 2.6.1.52 | WP_056996936.1 | -
4-Hydroxy-L-threonine synthase | H2O + O-Phospho-4-hydroxy-L-threonine => 4-Hydroxy-L-threonine + Phosphate | cytosol | 4.2.3.1 | WP_054760835.1 | -
4-Hydroxy-L-threonine kinase | 4-Hydroxy-L-threonine + ATP => ADP + H+ + O-Phospho-4-hydroxy-L-threonine | cytosol | 2.7.1 | - | -
S-adenosylmethione:2-demthylmenaquinole methyltransferase (menaquinone 8) | 2-Demethylmenaquinol 8 + S-Adenosyl-L-methionine => S-Adenosyl-L-homocysteine + H+ + Menaquinol 8 | cytosol | 2.1.1.163 | - | -
L-aspartate oxidase | L-Aspartate + Ubiquinone-8 => H+ + Iminoaspartate + Ubiquinol-8 | cytosol | - | WP_056997293.1 | -
L-aspartate oxidase | L-Aspartate + Fumarate => H+ + Iminoaspartate + Succinate | cytosol | 1.5.99 | WP_056997293.1 | -
L-aspartate oxidase | L-Aspartate + O2 => H+ + Hydrogen peroxide + Iminoaspartate | cytosol | 1.4.3.16 | WP_056997293.1 | -
3,4-Dihydroxy-2-butanone-4-phosphate synthase | D-Ribulose 5-phosphate => 3,4-dihydroxy-2-butanone 4-phosphate + Formate + H+ | cytosol | 4.1.99.12 | WP_056996746.1 | -
Riboflavin synthase | 4-(1-D-Ribitylamino)-5-aminouracil + 3,4-dihydroxy-2-butanone 4-phosphate => 6,7-Dimethyl-8-(1-D-ribityl)lumazine + 2 H2O + Phosphate | cytosol | 2.5.1.78 | WP_056996745.1 or (WP_056996745.1 and WP_056996747.1) | -
Riboflavin synthase | 2 6,7-Dimethyl-8-(1-D-ribityl)lumazine => 4-(1-D-Ribitylamino)-5-aminouracil + Riboflavin | cytosol | 2.5.1.9 | WP_056996745.1 or WP_056996747.1 or (WP_056996745.1 and WP_056996747.1) | -
Riboflavin kinase | ATP + Riboflavin => ADP + FMN + H+ | cytosol | 2.7.1.26 | WP_056996415.1 | -
FMN adenylyltransferase | ATP + FMN + H+ => Flavin adenine dinucleotide oxidized + Diphosphate | cytosol | 2.7.7.2 | WP_056996415.1 | -
FMN reductase | FMN + H+ + Nicotinamide adenine dinucleotide - reduced => Reduced FMN + Nicotinamide adenine dinucleotide | cytosol | 1.5.1.42 | WP_056997189.1 or WP_056997384.1 | -
FMN reductase | FMN + H+ + Nicotinamide adenine dinucleotide phosphate - reduced => Reduced FMN + Nicotinamide adenine dinucleotide phosphate | cytosol | 1.5.1.39 | WP_056997189.1 | -
Erythrose 4-phosphate dehydrogenase | D-Erythrose 4-phosphate + H2O + Nicotinamide adenine dinucleotide <=> 4-Phospho-D-erythronate + 2 H+ + Nicotinamide adenine dinucleotide - reduced | cytosol | 1.2.1.72 | - | -
Erythronate 4-phosphate (4per) dehydrogenase | 4-Phospho-D-erythronate + Nicotinamide adenine dinucleotide <=> H+ + Nicotinamide adenine dinucleotide - reduced + 2-Oxo-3-hydroxy-4-phosphobutanoate | cytosol | 1.1.1.290 | - | -
Glutathione oxidoreductase | Oxidized glutathione + H+ + Nicotinamide adenine dinucleotide phosphate - reduced <=> 2 Reduced glutathione + Nicotinamide adenine dinucleotide phosphate | cytosol | 1.8.1.7 | WP_056996862.1 or WP_056996945.1 or WP_056997202.1 | -
GTP cyclohydrolase I | GTP + H2O => 2-Amino-4-hydroxy-6-(erythro-1,2,3-trihydroxypropyl)dihydropteridine triphosphate + Formate + H+ | cytosol | 3.5.4.16 | WP_056995966.1 | -
Dihydroneopterin triphosphate pyrophosphatase | 2-Amino-4-hydroxy-6-(erythro-1,2,3-trihydroxypropyl)dihydropteridine triphosphate + H2O => Dihydroneopterin monophosphate + H+ + Diphosphate | cytosol | 3.6.1.67 | WP_056996153.1 or WP_056996222.1 | -
Dihydroneopterin monophosphate dephosphorylase | Dihydroneopterin monophosphate + H2O => Dihydroneopterin + Phosphate | cytosol | 3.6.1.- | WP_054761923.1 or WP_056996153.1 | -
Dihydroneopterin aldolase reversible | Dihydroneopterin <=> 6-hydroxymethyl dihydropterin + Glycolaldehyde | cytosol | 4.1.2.25 | WP_056997429.1 | -
6-hydroxymethyl-dihydropterin pyrophosphokinase | 6-hydroxymethyl dihydropterin + ATP => 6-hydroxymethyl-dihydropterin pyrophosphate + AMP + H+ | cytosol | 2.7.6.3 | WP_056995965.1 | -
GTP cyclohydrolase II (25drapp) | GTP + 3 H2O => 2,5-Diamino-6-(ribosylamino)-4-(3H)-pyrimidinone 5'-phosphate + Formate + 2 H+ + Diphosphate | cytosol | 3.5.4.25 | WP_056996746.1 | -
Diaminohydroxyphosphoribosylaminopryrimidine deaminase (25drapp) | 2,5-Diamino-6-(ribosylamino)-4-(3H)-pyrimidinone 5'-phosphate + H+ + H2O => 5-Amino-6-(5'-phosphoribosylamino)uracil + Ammonium | cytosol | 3.5.4.26 | WP_056996748.1 | -
5-amino-6-(5-phosphoribosylamino)uracil reductase | 5-Amino-6-(5'-phosphoribosylamino)uracil + H+ + Nicotinamide adenine dinucleotide phosphate - reduced => 5-Amino-6-(5'-phosphoribitylamino)uracil + Nicotinamide adenine dinucleotide phosphate | cytosol | 1.1.1.193 | WP_056996748.1 | -
Pyrimidine phosphatase | 5-Amino-6-(5'-phosphoribitylamino)uracil + H2O => 4-(1-D-Ribitylamino)-5-aminouracil + Phosphate | cytosol | 3.1.3.- | - | -
GTP diphosphokinase | ATP + GTP => AMP + Guanosine 3'-diphosphate 5'-triphosphate + H+ | cytosol | 2.7.6.5 | WP_056996427.1 or WP_056996705.1 | -
Guanosine 3'-diphosphate 5'-triphosphate 3'-diphosphatase | Guanosine 3'-diphosphate 5'-triphosphate + H2O => GTP + Diphosphate | cytosol | 3.1.7.2 | - | -
Hydroxyethylthiazole kinase | 4-Methyl-5-(2-hydroxyethyl)-thiazole + ATP => 4-Methyl-5-(2-phosphoethyl)-thiazole + ADP + H+ | cytosol | 2.7.1.50 | WP_056996316.1 | -
Hydroxymethylpyrimidine kinase (ATP) | 4-Amino-5-hydroxymethyl-2-methylpyrimidine + ATP => 4-Amino-2-methyl-5-phosphomethylpyrimidine + ADP + H+ | cytosol | 2.7.1.49 | WP_056996315.1 or WP_056997471.1 | -
Phosphomethylpyrimidine kinase | 4-Amino-2-methyl-5-phosphomethylpyrimidine + ATP => 2-Methyl-4-amino-5-hydroxymethylpyrimidine diphosphate + ADP | cytosol | 2.7.4.7 | WP_056996315.1 or WP_056997471.1 | -
2-Methyl-4-amino-5-hydroxymethylpyrimidine diphosphatase | 2-Methyl-4-amino-5-hydroxymethylpyrimidine diphosphate + H2O => 4-Amino-2-methyl-5-phosphomethylpyrimidine + H+ + Phosphate | cytosol | - | WP_056997357.1 or WP_056997513.1 | -
Isochorismate synthase | Chorismate <=> Isochorismate | cytosol | 5.4.4.2 | - | -
3-methyl-2-oxobutanoate hydroxymethyltransferase | 3-Methyl-2-oxobutanoate + H2O + 5,10-Methylenetetrahydrofolate => 2-Dehydropantoate + 5,6,7,8-Tetrahydrofolate | cytosol | 2.1.2.11 | - | -
2-dehydropantoate 2-reductase | 2-Dehydropantoate + H+ + Nicotinamide adenine dinucleotide phosphate - reduced => Nicotinamide adenine dinucleotide phosphate + (R)-Pantoate | cytosol | 1.1.1.169 | WP_054759583.1 or WP_054759614.1 or WP_056995927.1 | -
Pantothenate synthase | Beta-Alanine + ATP + (R)-Pantoate => AMP + H+ + (R)-Pantothenate + Diphosphate | cytosol | 6.3.2.1 | - | -
Pantothenate kinase | ATP + (R)-Pantothenate => D-4'-Phosphopantothenate + ADP + H+ | cytosol | 2.7.1.33 | WP_056995895.1 | -
NAD diphosphatase | H2O + Nicotinamide adenine dinucleotide => AMP + 2 H+ + NMN | cytosol | 3.6.1.9 | WP_056996209.1 or WP_056997127.1 | -
Nicotinamide-nucleotide adenylyltransferase | ATP + H+ + NMN => Nicotinamide adenine dinucleotide + Diphosphate | cytosol | 2.7.7.18 | WP_054761455.1 | -
NAD kinase | ATP + Nicotinamide adenine dinucleotide => ADP + H+ + Nicotinamide adenine dinucleotide phosphate | cytosol | 2.7.1.23 | WP_056996706.1 | -
NAD synthase (nh3) | ATP + Deamino-NAD+ + Ammonium => AMP + H+ + Nicotinamide adenine dinucleotide + Diphosphate | cytosol | 6.3.1.5 | WP_056996844.1 | -
Nicotinamidase | H2O + Nicotinamide => Nicotinate + Ammonium | cytosol | 3.5.1.19 | WP_054760197.1 | -
Phosphopantothenoylcysteine decarboxylase | N-((R)-4-Phosphopantothenoyl)-L-cysteine + H+ => CO2 + Pantetheine 4'-phosphate | cytosol | 4.1.1.36 | WP_056996244.1 | -
Pantetheine-phosphate adenylyltransferase | ATP + H+ + Pantetheine 4'-phosphate => Dephospho-CoA + Diphosphate | cytosol | 2.7.7.3 | WP_054759920.1 | -
Dephospho-CoA kinase | ATP + Dephospho-CoA => ADP + Coenzyme A + H+ | cytosol | 2.7.1.24 | - | -
Ribosylnicotinamide kinase | ATP + N Ribosylnicotinamide C11H15N2O5 => ADP + H+ + NMN | cytosol | 2.7.1.22 | WP_056995925.1 | -
O-succinylbenzoate-CoA synthase | 2-Succinyl-6-hydroxy-2,4-cyclohexadiene-1-carboxylate => H2O + O-Succinylbenzoate | cytosol | 4.2.1.113 | WP_056996115.1 | -
O-succinylbenzoate-CoA ligase | ATP + Coenzyme A + O-Succinylbenzoate => AMP + Diphosphate + O-Succinylbenzoyl-CoA | cytosol | 6.2.1.26 | WP_056996535.1 | -
Naphthoate synthase | O-Succinylbenzoyl-CoA => Coenzyme A + 1,4-Dihydroxy-2-naphthoate | cytosol | 4.1.3.36 | WP_054760631.1 | -
Tyrosine lyase | S-Adenosyl-L-methionine + Nicotinamide adenine dinucleotide phosphate - reduced + L-Tyrosine => P-Cresol + 5'-Deoxyadenosine + Dehydroglycine + H+ + L-Methionine + Nicotinamide adenine dinucleotide phosphate | cytosol | 4.1.99.19 | WP_056996092.1 | -
5'-deoxyadenosine nuclosidase | 5'-Deoxyadenosine + H2O => 5'-deoxyribose + Adenine | cytosol | - | WP_065101449.1 | -

Subsystem: Cofactor and Prosthetic Group Biosynthesis